Phospholipid metabolism in Thalassorhabdomicrobium marinisediminis

Class: Lipid metabolism. Proteins placed by automatic annotation (unreviewed entries).

Member: acyl phosphate:glycerol-3-phosphate acyltransferase (EC 2.3.1.275). Genes: plsY (DC363_05665, A0A2T7FYT7)
  an acyl phosphate + sn-glycerol 3-phosphate = a 1-acyl-sn-glycero-3-phosphate + phosphate [RHEA:34075]
Member: phosphate acyltransferase (EC 2.3.1.274). Genes: plsX (DC363_01030, A0A2T7G124)
  a fatty acyl-[ACP] + phosphate = an acyl phosphate + holo-[ACP] [RHEA:42292]
